Endocytosis - Apis laboriosa (Himalayan honeybee)
KEGG pathway alab04144
Organism: Apis laboriosa (Himalayan honeybee) (Eukaryotes > Animals > Insects > Hymenoptera)
Projected from a reference pathway through KEGG orthologs, so not all of it need apply to this organism.
Class: Cellular Processes > Transport and catabolism

Endocytosis is a mechanism for cells to remove ligands, nutrients, and plasma membrane (PM) proteins, and lipids from the cell surface, bringing them into the cell interior. Transmembrane proteins entering through clathrin-dependent endocytosis (CDE) have sequences in their cytoplasmic domains that bind to the APs (adaptor-related protein complexes) and enable their rapid removal from the PM. In addition to APs and clathrin, there are numerous accessory proteins including dynamin. Depending on the various proteins that enter the endosome membrane, these cargoes are sorted to distinct destinations. Some cargoes, such as nutrient receptors, are recycled back to the PM. Ubiquitylated membrane proteins, such as activated growth-factor receptors, are sorted into intraluminal vesicles and eventually end up in the lysosome lumen via multivesicular endosomes (MVEs). There are distinct mechanisms of clathrin-independent endocytosis (CIE) depending upon the cargo and the cell type.

[Interactions and regulation (reference wiring, genes placed by orthology)]
* babo phosphorylates Smox.
* The complex of EndoA/EndoB + Cbl binds Egfr/122713830 [FGFR2].
* The complex of lqf + Eps-15 binds Egfr/122713830 [FGFR2].
* Cbl group (Cbl, Nedd4, elgi, Smurf, Su(dx), 122713429 [TRAF6]) ubiquitinates Egfr/122713830 [FGFR2].
* Src64B phosphorylates 122718124 [CAV3].
* Vps45 binds Rbsn-5.
* Rbsn-5 binds Past1.
* Past1 binds Rip11.
* Rip11 binds Rab11.
* Vps60 binds Vps4.
* Vps4 binds Vta1.
* 122721133 [CHMP7] binds shrb.
* shrb binds ALiX.
* Chmp1 binds the complex of Vps4 + Vta1 and Vps2.
* Hrs binds Stam.
* Mvb12 binds ALiX.

[Genes]
* Asap (122710379): arfGAP with SH3 domain, ANK repeat and PH domain-containing protein isoform X1 [K12488]
* Strump (122710428): WASH complex subunit 5 isoform X1 [K18464]
* lqf (122710720): epsin-2 isoform X1 [K12471]
* Arp3 (122710759): actin-related protein 3 isoform X1 [K18584]
* Vps4 (122710786): vacuolar protein sorting-associated protein 4 [K12196]
* shrb (122710998): charged multivesicular body protein 4b [K12194]
* Hrs (122711023): hepatocyte growth factor-regulated tyrosine kinase substrate [K12182]
* Src64B (122711070): tyrosine-protein kinase Src64B isoform X1 [K05704; EC 2.7.10.2]
* garz (122711350): Golgi-specific brefeldin A-resistance guanine nucleotide exchange factor 1 isoform X1 [K18443]
* Rab11 (122711569): ras-related protein Rab-11A [K07904]
* Sec71 (122711570): brefeldin A-inhibited guanine nucleotide-exchange protein 1 [K18442]
* aPKC (122711705): atypical protein kinase C isoform X1 [K06069; EC 2.7.11.13]
* Su(dx) (122711823): E3 ubiquitin-protein ligase Su(dx) [K05633; EC 2.3.2.26]
* EndoA (122711926): endophilin-A isoform X1 [K11247]
* Hsc70-4 (122712094): heat shock 70 kDa protein cognate 4 [K03283]
* 122712495: stromal membrane-associated protein 1 [K12486]
* CenG1A (122712531): centaurin-gamma-1A [K12491]
* Arpc5 (122712663): actin-related protein 2/3 complex subunit 5-C [K05754]
* Snx3 (122712673): sorting nexin-12 [K17918]
* Vps24 (122712860): charged multivesicular body protein 3 [K12193]
* 122713275: WASH complex subunit 1-like isoform X1 [K18461]
* 122713429: TNF receptor-associated factor 6-like [K03175; EC 2.3.2.27]
* krz (122713442): beta-arrestin-1-like isoform X1 [K04439]
* Stam (122713562): signal transducing adapter molecule 1 [K04705]
* Vps37B (122713705): vacuolar protein sorting-associated protein 37B [K12185]
* Efa6 (122713772): PH and SEC7 domain-containing protein isoform X1 [K12494]
* Gprk2 (122713776): G protein-coupled receptor kinase 2 [K08291; EC 2.7.11.16]
* 122713813: STAM-binding protein isoform X1 [K11866; EC 3.4.19.12]
* 122713830: fibroblast growth factor receptor homolog 1-like isoform X1 [K05093; EC 2.7.10.1]
* 122713910: heat shock 70 kDa protein cognate 4-like [K03283]
* PIP5K59B (122714115): phosphatidylinositol 4-phosphate 5-kinase type-1 beta-like isoform X1 [K00889; EC 2.7.1.68]
* Vta1 (122714136): vacuolar protein sorting-associated protein VTA1 homolog [K12199]
* Rab35 (122714197): ras-related protein Rab-35 [K07876]
* Arpc2 (122714223): probable actin-related protein 2/3 complex subunit 2 [K05758]
* Rab8 (122714440): ras-related protein Rab-8A-like isoform X1 [K07901]
* 122714456: RUN and FYVE domain-containing protein 2-like isoform X1 [K12482]
* AP-2sigma (122714543): AP-2 complex subunit sigma [K11827]
* Vps45 (122714562): vacuolar protein sorting-associated protein 45 [K12479]
* Rbsn-5 (122714621): rabenosyn-5 [K12481]
* cpa (122714649): F-actin-capping protein subunit alpha [K10364]
* Past1 (122714737): EH domain-containing protein 3 [K12483]
* Git (122714903): ARF GTPase-activating protein GIT2 [K12487]
* Vps2 (122714978): charged multivesicular body protein 2a [K12191]
* Chc (122715074): clathrin heavy chain [K04646]
* Vps25 (122715096): vacuolar protein-sorting-associated protein 25 [K12189]
* 122715308: cdc42 homolog isoform X1 [K04393]
* Rab10 (122715399): ras-related protein Rab-10 isoform X1 [K07903]
* EndoB (122715519): endophilin-B1 isoform X1 [K11248]
* Arf102F (122715917): ADP-ribosylation factor 2 [K07939]
* Arp2 (122715940): actin-related protein 2 isoform X1 [K17260]
* Snx6 (122715983): sorting nexin-6 isoform X1 [K17920]
* Smurf (122715996): E3 ubiquitin-protein ligase SMURF2 [K04678; EC 2.3.2.26]
* Vps60 (122716044): charged multivesicular body protein 5 [K12198]
* CenB1A (122716059): arf-GAP with coiled-coil, ANK repeat and PH domain-containing protein 2 [K12489]
* AP-2mu (122716080): AP-2 complex subunit mu [K11826]
* 122716171: partitioning defective 3 homolog [K04237]
* Rab7 (122716218): ras-related protein Rab-7a isoform X1 [K07897; EC 3.6.5.2]
* Dab (122716225): protein disabled isoform X1 [K12475]
* ArfGAP1 (122716261): ADP-ribosylation factor GTPase-activating protein 1 [K12492]
* Khc (122716279): kinesin heavy chain isoform X1 [K10396; EC 5.6.1.3]
* 122716440: phosrestin-2-like [K04439]
* 122716443: low density lipoprotein receptor adapter protein 1-B-like isoform X1 [K12474]
* nuf (122716566): rab11 family-interacting protein 4 [K12485]
* Eps-15 (122716717): epidermal growth factor receptor substrate 15-like 1 isoform X1 [K12472]
* Arf79F (122716780): ADP-ribosylation factor 1 [K07937]
* 122716806: neural Wiskott-Aldrich syndrome protein-like [K23612]
* Vps26 (122716886): vacuolar protein sorting-associated protein 26B-like [K18466]
* 122716908: maspardin-like [K19367]
* Gprk1 (122716961): G protein-coupled receptor kinase 1 isoform X1 [K00910; EC 2.7.11.15]
* SWIP (122717024): WASH complex subunit 4 [K18465]
* Vsp37A (122717032): vacuolar protein sorting-associated protein 37A-like [K12185]
* ALiX (122717426): programmed cell death 6-interacting protein [K12200]
* Rip11 (122717455): rab11 family-interacting protein 2 [K12484]
* siz (122717495): IQ motif and SEC7 domain-containing protein 1 isoform X1 [K12495]
* Rbpn-5 (122717812): rab GTPase-binding effector protein 1 isoform X1 [K12480]
* Arpc4 (122717862): actin-related protein 2/3 complex subunit 4 [K05755]
* Sara (122717963): zinc finger FYVE domain-containing protein 16 isoform X1 [K04679]
* 122718124: caveolin-3-like isoform X1 [K12959]
* Arf51F (122718235): ADP-ribosylation factor 6 [K07941]
* lsn (122718317): vacuolar-sorting protein SNF8 isoform X1 [K12188]
* 122718341: ubiquitin carboxyl-terminal hydrolase 8-like isoform X1 [K11839; EC 3.4.19.12]
* Nedd4 (122718353): E3 ubiquitin-protein ligase Nedd-4 isoform X1 [K10591; EC 2.3.2.26]
* par-6 (122718809): partitioning defective protein 6 [K06093]
* babo (122718888): TGF-beta receptor type-1 isoform X1 [K04674; EC 2.7.11.30]
* AP-2alpha (122718984): AP-2 complex subunit alpha [K11824]
* Rab5 (122718998): ras-related protein Rab-5C [K07887, K07888]
* Amph (122719027): amphiphysin isoform X1 [K12562]
* 122719069: sorting nexin-4-like [K17919]
* ArfGAP3 (122719203): ADP-ribosylation factor GTPase-activating protein 2 isoform X1 [K12493]
* Smox (122719507): mothers against decapentaplegic homolog 3 [K23605]
* step (122719555): cytohesin-1 isoform X1 [K18441]
* TSG101 (122719565): tumor susceptibility gene 101 protein [K12183]
* elgi (122719568): E3 ubiquitin-protein ligase NRDP1 isoform X1 [K11981; EC 2.3.2.27]
* Arpc3A (122719792): actin-related protein 2/3 complex subunit 3 [K05756]
* CCDC53 (122719883): WASH complex subunit 3 [K18463]
* Vps35 (122720077): vacuolar protein sorting-associated protein 35 isoform X1 [K18468]
* Ist1 (122720194): IST1 homolog [K19476]
* Snx1 (122720209): sorting nexin-2 [K17917]
* cpb (122720226): F-actin-capping protein subunit beta [K10365]
* Chmp1 (122720255): charged multivesicular body protein 1b isoform X1 [K12197]
* Mvb12 (122720351): uncharacterized protein LOC122720351 isoform X1 [K12186]
* Vps36 (122720362): vacuolar protein-sorting-associated protein 36 [K12190]
* Pld (122720390): phospholipase D2 isoform X1 [K01115; EC 3.1.4.4]
* Vps20 (122720504): charged multivesicular body protein 6 [K12195]
* Vps29 (122720522): vacuolar protein sorting-associated protein 29 [K18467]
* Cbl (122720780): E3 ubiquitin-protein ligase CBL-B [K04707; EC 2.3.2.27]
* 122720799: cdc42 homolog isoform X1 [K04393]
* Rho1 (122720801): ras-like GTP-binding protein Rho1 isoform X1 [K04513]
* FAM21 (122720844): WASH complex subunit 2 [K18462]
* shi (122720908): dynamin isoform X1 [K01528; EC 3.6.5.5]
* 122721133: charged multivesicular body protein 7 [K15053]
* Egfr (122721144): epidermal growth factor receptor isoform X1 [K04361; EC 2.7.10.1]
* Arpc1 (122721158): actin-related protein 2/3 complex subunit 1A-A isoform X1 [K05757]

[Compounds on the reference map, across all species]
GDP; GTP; 1-Phosphatidyl-1D-myo-inositol 3-phosphate; 1-Phosphatidyl-D-myo-inositol 4,5-bisphosphate; Phosphatidylinositol-3,4,5-trisphosphate; 1-Phosphatidyl-1D-myo-inositol 3,5-bisphosphate

[Related pathways]
* Phosphatidylinositol signaling system; SNARE interactions in vesicular transport; Lysosome biogenesis; TGF-beta signaling pathway
